# Pathways in cancer - Manis javanica (Malayan pangolin) (part 2 of 2)
KEGG pathway mjv05200
Organism: Manis javanica (Malayan pangolin) (Eukaryotes > Animals > Mammals > Pholidota)
The steps and any description are KEGG's general ones. This genome's genes are matched to them by orthology.

## Genes
  RAD51 (108384306): DNA repair protein RAD51 homolog 1 [K04482]
  TCF7L1 (108405898): transcription factor 7-like 1 [K04490]
  TCF7L2 (108408173): transcription factor 7-like 2 isoform X10 [K04491]
  LEF1 (108405595): lymphoid enhancer-binding factor 1 isoform X1 [K04492]
  CTBP2 (108389495): C-terminal-binding protein 2 isoform X1 [K04496; EC 1.1.1.428]
  CTBP1 (108395514): C-terminal-binding protein 1 isoform X1 [K04496; EC 1.1.1.428]
  EP300 (108394315): histone acetyltransferase p300 isoform X1 [K04498; EC 2.3.1.48]
  CREBBP (108395362): CREB-binding protein isoform X1 [K04498; EC 2.3.1.48]
  SMAD2 (108400736): mothers against decapentaplegic homolog 2 isoform X1 [K04500]
  SMAD4 (108394195): mothers against decapentaplegic homolog 4 isoform X1 [K04501]
  CCND1 (108388480): G1/S-specific cyclin-D1 [K04503]
  PPARD (108402235): peroxisome proliferator-activated receptor delta isoform X2 [K04504]
  RHOA (108383250): transforming protein RhoA [K04513]
  ROCK1 (108391302): rho-associated protein kinase 1 isoform X3 [K04514; EC 2.7.11.39]
  CAMK2A (108385398): calcium/calmodulin-dependent protein kinase type II subunit alpha isoform X1 [K04515; EC 2.7.11.17]
  CAMK2B (108394027): calcium/calmodulin-dependent protein kinase type II subunit beta isoform X1 [K04515; EC 2.7.11.17]
  CAMK2G (108398760): calcium/calmodulin-dependent protein kinase type II subunit gamma isoform X1 [K04515; EC 2.7.11.17]
  CAMK2D (108400883): calcium/calmodulin-dependent protein kinase type II subunit delta isoform X1 [K04515; EC 2.7.11.17]
  GNB1 (108398173): guanine nucleotide-binding protein G(I)/G(S)/G(T) subunit beta-1 [K04536]
  GNB2 (108409379): guanine nucleotide-binding protein G(I)/G(S)/G(T) subunit beta-2 [K04537]
  GNB4 (108409661): guanine nucleotide-binding protein subunit beta-4 isoform X1 [K04538]
  GNB5 (108395258): guanine nucleotide-binding protein subunit beta-5 [K04539]
  GNG3 (108393633): guanine nucleotide-binding protein G(I)/G(S)/G(O) subunit gamma-3 [K04540]
  GNG4 (108394280): guanine nucleotide-binding protein G(I)/G(S)/G(O) subunit gamma-4 [K04541]
  GNG5 (108386580): guanine nucleotide-binding protein G(I)/G(S)/G(O) subunit gamma-5 [K04542]
  GNG7 (108393262): guanine nucleotide-binding protein G(I)/G(S)/G(O) subunit gamma-7 [K04543]
  GNG8 (108406129): guanine nucleotide-binding protein G(I)/G(S)/G(O) subunit gamma-8 [K04544]
  GNG10 (118974145): guanine nucleotide-binding protein G(I)/G(S)/G(O) subunit gamma-10 [K04545]
  GNG11 (108398401): guanine nucleotide-binding protein G(I)/G(S)/G(O) subunit gamma-11 [K04546]
  GNG13 (108386122): guanine nucleotide-binding protein G(I)/G(S)/G(O) subunit gamma-13 isoform X5 [K04547]
  GNGT1 (108398403): guanine nucleotide-binding protein G(T) subunit gamma-T1 [K04548]
  GNGT2 (108391050): guanine nucleotide-binding protein G(I)/G(S)/G(O) subunit gamma-T2 isoform X2 [K04549]
  BCL2L1 (108393091): bcl-2-like protein 1 isoform X1 [K04570]
  GNAI1 (108388509): guanine nucleotide-binding protein G(i) subunit alpha-1 isoform X1 [K04630]
  GNAI3 (108400984): guanine nucleotide-binding protein G(i) subunit alpha-3 [K04630]
  GNAI2 (108402874): guanine nucleotide-binding protein G(i) subunit alpha-2 [K04630]
  108406177: guanine nucleotide-binding protein G(s) subunit alpha isoform X1 [K04632]
  108406179: neuroendocrine secretory protein 55-like [K04632]
  118970338: guanine nucleotide-binding protein G(s) subunit alpha isoforms XLas-like [K04632]
  108397041: guanine nucleotide-binding protein G(q) subunit alpha [K04634]
  GNA11 (108403596): guanine nucleotide-binding protein subunit alpha-11 [K04635]
  GNA13 (108392407): guanine nucleotide-binding protein subunit alpha-13 [K04639]
  BMP4 (108407678): bone morphogenetic protein 4 isoform X3 [K04662]
  TGFBR1 (108394148): TGF-beta receptor type-1 isoform X2 [K04674; EC 2.7.11.30]
  SP1 (108394782): transcription factor Sp1 [K04684]
  CDKN2B (108386438): cyclin-dependent kinase 4 inhibitor B [K04685]
  IFNG (108384008): interferon gamma [K04687]
  RPS6KB2 (108393161): ribosomal protein S6 kinase beta-2 isoform X2 [K04688; EC 2.7.11.1]
  RPS6KB1 (108401175): ribosomal protein S6 kinase beta-1 isoform X1 [K04688; EC 2.7.11.1]
  STAT3 (108386068): signal transducer and activator of transcription 3 isoform X1 [K04692]
  PIM1 (108395749): serine/threonine-protein kinase pim-1 [K04702; EC 2.7.11.1]
  CBL (108409307): E3 ubiquitin-protein ligase CBL isoform X1 [K04707; EC 2.3.2.27]
  XIAP (108391115): E3 ubiquitin-protein ligase XIAP isoform X1 [K04725; EC 2.3.2.27]
  BID (108385599): BH3-interacting domain death agonist isoform X1 [K04726]
  NFKBIA (108402523): NF-kappa-B inhibitor alpha [K04734]
  RELA (108397005): transcription factor p65 isoform X1 [K04735]
  108392856: interleukin-3-like [K04736]
  IL3RA (108389002): interleukin-3 receptor subunit alpha isoform X4 [K04737]
  CSF2RB (108392655): cytokine receptor common subunit beta isoform X1 [K04738]
  IL6R (108393946): interleukin-6 receptor subunit alpha isoform X1 [K05055]
  IL6ST (108393228): interleukin-6 receptor subunit beta [K05060]
  CSF3R (108400801): granulocyte colony-stimulating factor receptor isoform X1 [K05061]
  IL12RB1 (108383562): interleukin-12 receptor subunit beta-1 [K05063]
  IL12RB2 (108404889): interleukin-12 receptor subunit beta-2 [K05064]
  IL23R (108404887): interleukin-23 receptor [K05065]
  108389768: granulocyte-macrophage colony-stimulating factor receptor subunit alpha-like isoform X1 [K05066]
  CSF2RA (108389965): granulocyte-macrophage colony-stimulating factor receptor subunit alpha isoform X1 [K05066]
  IL5RA (108390628): interleukin-5 receptor subunit alpha [K05067]
  IL2RB (108392662): interleukin-2 receptor subunit beta isoform X1 [K05069]
  IL2RG (108403309): cytokine receptor common subunit gamma [K05070]
  IL4R (108405149): interleukin-4 receptor subunit alpha isoform X4 [K05071]
  IL7R (108406858): interleukin-7 receptor subunit alpha isoform X1 [K05072]
  IL15RA (108407553): interleukin-15 receptor subunit alpha isoform X1 [K05074]
  IL13RA1 (108394461): interleukin-13 receptor subunit alpha-1 isoform X1 [K05076]
  EPOR (108398989): erythropoietin receptor [K05079]
  ERBB2 (108390012): receptor tyrosine-protein kinase erbB-2 isoform X1 [K05083; EC 2.7.10.1]
  IGF1R (108403280): insulin-like growth factor 1 receptor isoform X1 [K05087; EC 2.7.10.1]
  PDGFRB (108385397): platelet-derived growth factor receptor beta isoform X1 [K05089; EC 2.7.10.1]
  CSF1R (108385396): macrophage colony-stimulating factor 1 receptor [K05090; EC 2.7.10.1]
  KIT (108391899): mast/stem cell growth factor receptor Kit isoform X5 [K05091; EC 2.7.10.1]
  FLT3 (108407453): receptor-type tyrosine-protein kinase FLT3 isoform X1 [K05092; EC 2.7.10.1]
  FGFR2 (108395520): fibroblast growth factor receptor 2 isoform X1 [K05093; EC 2.7.10.1]
  FGFR3 (108383914): fibroblast growth factor receptor 3 isoform X1 [K05094; EC 2.7.10.1]
  FGFR4 (108398432): fibroblast growth factor receptor 4 isoform X1 [K05095; EC 2.7.10.1]
  FLT4 (108408755): vascular endothelial growth factor receptor 3 isoform X1 [K05097; EC 2.7.10.1]
  MET (108399322): hepatocyte growth factor receptor isoform X1 [K05099; EC 2.7.10.1]
  ALK (108408692): ALK tyrosine kinase receptor [K05119; EC 2.7.10.1]
  RET (108392617): proto-oncogene tyrosine-protein kinase receptor Ret [K05126; EC 2.7.10.1]
  IFNAR2 (108409505): interferon alpha/beta receptor 2 isoform X1 [K05131]
  IFNGR1 (108410304): interferon gamma receptor 1 isoform X1 [K05132]
  IFNGR2 (108385993): interferon gamma receptor 2 [K05133]
  IL6 (108398622): interleukin-6 [K05405]
  IL12A (108409113): interleukin-12 subunit alpha [K05406]
  108388277: interferon alpha-1/13-like [K05414]
  108397409: interferon alpha-2-like [K05414]
  IL12B (108409190): interleukin-12 subunit beta [K05425]
  IL23A (108402233): interleukin-23 subunit alpha isoform X1 [K05426]
  IL5 (108404046): interleukin-5 isoform X1 [K05428]
  IL2 (108383567): interleukin-2 [K05429]
  IL4 (108390065): interleukin-4 [K05430]
  IL7 (108398928): interleukin-7 isoform X1 [K05431]
  IL15 (108385980): interleukin-15 isoform X1 [K05433]
  IL13 (108390063): interleukin-13 [K05435]
  EPO (108409376): erythropoietin [K05437]
  VEGFA (108407135): vascular endothelial growth factor A, long form [K05448]
  VEGFD (108384371): vascular endothelial growth factor D [K05449]
  VEGFC (108391501): vascular endothelial growth factor C isoform X2 [K05449]
  FLT3LG (108400302): fms-related tyrosine kinase 3 ligand isoform X1 [K05454]
  IGF1 (108410340): insulin-like growth factor 1 isoform X2 [K05459]
  HGF (108399212): hepatocyte growth factor isoform X1 [K05460]
  KITLG (108396268): kit ligand isoform X1 [K05461]
  LAMC1 (108410039): laminin subunit gamma-1 [K05635]
  LAMB1 (108404581): laminin subunit beta-1 [K05636]
  LAMA2 (108397227): laminin subunit alpha-2 isoform X1 [K05637]
  LAMA1 (108400452): laminin subunit alpha-1 isoform X1 [K05637]
  NFE2L2 (108400621): nuclear factor erythroid 2-related factor 2 isoform X2 [K05638]
  CDH1 (108404941): cadherin-1 isoform X1 [K05689]
  CTNNA3 (108385661): catenin alpha-3 isoform X1 [K05691]
  CTNNA1 (108405115): catenin alpha-1 [K05691]
  FN1 (108407058): fibronectin isoform X1 [K05717]
  ITGB1 (108397161): integrin beta-1 isoform X1 [K05719]
  118970953: integrin beta-1-like [K05719]
  PTK2 (108394624): focal adhesion kinase 1 isoform X1 [K05725; EC 2.7.10.2]
  PLCB1 (108394257): 1-phosphatidylinositol 4,5-bisphosphate phosphodiesterase beta-1 isoform X5 [K05858; EC 3.1.4.11]
  PLCB4 (108394259): 1-phosphatidylinositol 4,5-bisphosphate phosphodiesterase beta-4 isoform X1 [K05858; EC 3.1.4.11]
  PLCB2 (108401653): 1-phosphatidylinositol 4,5-bisphosphate phosphodiesterase beta-2 isoform X1 [K05858; EC 3.1.4.11]
  PLCB3 (108407569): 1-phosphatidylinositol 4,5-bisphosphate phosphodiesterase beta-3 [K05858; EC 3.1.4.11]
  PLCG2 (108400464): 1-phosphatidylinositol 4,5-bisphosphate phosphodiesterase gamma-2 isoform X1 [K05859; EC 3.1.4.11]
  DLL4 (108392502): delta-like protein 4 isoform X1 [K06051]
  DLL3 (108394698): delta-like protein 3 [K06051]
  DLL1 (108395741): delta-like protein 1 isoform X1 [K06051]
  118966921: delta [K06051]
  JAG1 (108402292): protein jagged-1 [K06052]
  HES1 (108399743): transcription factor HES-1 [K06054]
  HES5 (118968620): transcription factor HES-5 [K06055]
  HDAC1 (108404446): histone deacetylase 1 isoform X1 [K06067; EC 3.5.1.98]
  HDAC2 (108407680): histone deacetylase 2 [K06067; EC 3.5.1.98]
  PTCH1 (108383415): protein patched homolog 1 isoform X3 [K06225]
  SMO (108409883): smoothened homolog isoform X1 [K06226]
  SUFU (108395622): suppressor of fused [K06229]
  GLI3 (108408146): zinc finger protein GLI3 [K06230]
  HHIP (108403904): hedgehog interacting protein [K06231]
  COL4A1 (108391617): collagen alpha-1(IV) chain [K06237]
  COL4A6 (108395182): collagen alpha-6(IV) chain isoform X1 [K06237]
  COL4A4 (108397219): collagen alpha-4(IV) chain [K06237]
  COL4A3 (108397237): collagen alpha-3(IV) chain [K06237]
  COL4A2 (108401312): collagen alpha-2(IV) chain [K06237]
  COL4A5 (108406100): collagen alpha-5(IV) chain [K06237]
  LAMA5 (108399156): laminin subunit alpha-5 isoform X1 [K06240]
  LAMA3 (108401680): laminin subunit alpha-3 isoform X1 [K06240]
  LAMA4 (108399832): laminin subunit alpha-4 isoform X1 [K06241]
  LAMB2 (108383249): laminin subunit beta-2 [K06243]
  LAMB3 (108396752): laminin subunit beta-3 [K06244]
  LAMB4 (108392348): laminin subunit beta-4 isoform X1 [K06245]
  LAMC2 (108410040): laminin subunit gamma-2 [K06246]
  LAMC3 (108408192): laminin subunit gamma-3 [K06247]
  ITGA2B (108410024): integrin alpha-IIb isoform X1 [K06476]
  ITGA2 (108386296): integrin alpha-2 isoform X1 [K06481]
  ITGA3 (108385122): integrin alpha-3 [K06482]
  ITGA6 (108405577): integrin alpha-6 isoform X1 [K06485]
  ITGAV (108396573): integrin alpha-V isoform X1 [K06487]
  RB1 (108384777): retinoblastoma-associated protein isoform X1 [K06618]
  ABL1 (108408195): tyrosine-protein kinase ABL1 isoform X1 [K06619; EC 2.7.10.2]
  E2F3 (108401143): transcription factor E2F3 [K06620]
  118972765: cyclin-dependent kinase inhibitor 2A [K06621]
  CDKN1B (108391616): cyclin-dependent kinase inhibitor 1B [K06624]
  CDKN1A (108385913): cyclin-dependent kinase inhibitor 1 [K06625]
  118970122: cyclin-dependent kinase inhibitor 1A [K06625]
  CCNE1 (108385232): G1/S-specific cyclin-E1 isoform X1 [K06626]
  CCNE2 (108396147): G1/S-specific cyclin-E2 [K06626]
  CCNA2 (108400099): cyclin-A2 [K06627]
  CCNA1 (108404799): cyclin-A1 isoform X1 [K06627]
  MDM2 (108394490): E3 ubiquitin-protein ligase Mdm2 isoform X1 [K06643; EC 2.3.2.27]
  DCC (108383934): netrin receptor DCC [K06765]
  FOXO1 (108409638): forkhead box protein O1 [K07201]
  MTOR (108390746): serine/threonine-protein kinase mTOR isoform X1 [K07203; EC 2.7.11.1]
  IKBKB (108399795): inhibitor of nuclear factor kappa-B kinase subunit beta isoform X1 [K07209; EC 2.7.11.10]
  IKBKG (108400819): NF-kappa-B essential modulator isoform X1 [K07210]
  SLC2A1 (108406715): solute carrier family 2, facilitated glucose transporter member 1 [K07299]
  ARHGEF12 (108396063): rho guanine nucleotide exchange factor 12 isoform X1 [K07532]
  GNB3 (108403551): guanine nucleotide-binding protein G(I)/G(S)/G(T) subunit beta-3 isoform X1 [K07825]
  GNG2 (108386548): guanine nucleotide-binding protein G(I)/G(S)/G(O) subunit gamma-2 [K07826]
  KRAS (108395842): GTPase KRas isoform X1 [K07827]
  NRAS (108398047): GTPase NRas [K07828]
  RALA (108393225): ras-related protein Ral-A [K07834]
  RALB (108400050): ras-related protein Ral-B [K07835]
  RAC2 (108392664): ras-related C3 botulinum toxin substrate 2 isoform X1 [K07860]
  RASSF5 (108390201): ras association domain-containing protein 5 isoform X2 [K08015]
  ADCY1 (108403511): adenylate cyclase type 1 isoform X1 [K08041; EC 4.6.1.1]
  ADCY2 (108409724): adenylate cyclase type 2 isoform X1 [K08042; EC 4.6.1.1]
  ADCY3 (108397345): adenylate cyclase type 3 isoform X1 [K08043; EC 4.6.1.1]
  ADCY4 (108410207): adenylate cyclase type 4 isoform X1 [K08044; EC 4.6.1.1]
  ADCY5 (108396721): adenylate cyclase type 5 isoform X4 [K08045; EC 4.6.1.1]
  ADCY6 (108383520): adenylate cyclase type 6 isoform X1 [K08046; EC 4.6.1.1]
  ADCY7 (108407296): adenylate cyclase type 7 isoform X2 [K08047; EC 4.6.1.1]
  ADCY8 (108397669): adenylate cyclase type 8 isoform X1 [K08048; EC 4.6.1.1]
  ADCY9 (108388549): adenylate cyclase type 9 [K08049; EC 4.6.1.1]
  HIF1A (108404522): hypoxia-inducible factor 1-alpha [K08268]
  RUNX1 (108384793): runt-related transcription factor 1 isoform X2 [K08367]
  LPAR5 (108387620): lysophosphatidic acid receptor 5 [K08390]
  118966829: lysophosphatidic acid receptor 5-like [K08390]
  RXRA (108399547): retinoic acid receptor RXR-alpha isoform X1 [K08524]
  RXRB (108396293): retinoic acid receptor RXR-beta isoform X1 [K08525]
  RXRG (108402724): retinoic acid receptor RXR-gamma isoform X1 [K08526]
  RARA (108392195): retinoic acid receptor alpha [K08527]
  RARB (108408798): retinoic acid receptor beta isoform X2 [K08528]
  PPARG (108394347): peroxisome proliferator-activated receptor gamma isoform X1 [K08530]
  ESR1 (108405771): estrogen receptor [K08550]
  ESR2 (108403446): estrogen receptor beta [K08551]
  AR (108404226): androgen receptor [K08557]
  BIRC5 (108407801): baculoviral IAP repeat-containing protein 5 [K08731]
  RALGDS (108388220): ral guanine nucleotide dissociation stimulator isoform X2 [K08732]
  APPL1 (108397387): DCC-interacting protein 13-alpha isoform X1 [K08733]
  MLH1 (108405876): DNA mismatch repair protein Mlh1 isoform X1 [K08734]
  MSH2 (108391861): DNA mismatch repair protein Msh2 [K08735]
  MSH3 (108387749): DNA mismatch repair protein Msh3 [K08736]
  MSH6 (108394002): DNA mismatch repair protein Msh6 [K08737]
  108393483: cytochrome c-like [K08738]
  CYCS (108396077): cytochrome c [K08738]
  RALBP1 (108404591): ralA-binding protein 1 [K08773]
  TGFA (108388206): protransforming growth factor alpha isoform X1 [K08774]
  BRCA2 (108406123): breast cancer type 2 susceptibility protein [K08775]
  108387302: LOW QUALITY PROTEIN: death-associated protein kinase 1 [K08803; EC 2.7.11.1]
  DAPK3 (108388881): death-associated protein kinase 3 [K08803; EC 2.7.11.1]
  DAPK1 (108388985): death-associated protein kinase 1 isoform X1 [K08803; EC 2.7.11.1]
  DAPK2 (108392801): death-associated protein kinase 2 isoform X2 [K08803; EC 2.7.11.1]
  PIM2 (108404035): serine/threonine-protein kinase pim-2 [K08806; EC 2.7.11.1]
  ARAF (108398550): serine/threonine-protein kinase A-Raf isoform X2 [K08845; EC 2.7.11.1]
  BCR (108398873): breakpoint cluster region protein isoform X1 [K08878; EC 2.7.11.1]
  CEBPA (108384330): CCAAT/enhancer binding protein (C/EBP), alpha [K09055]
  HEY2 (108393070): hairy/enhancer-of-split related with YRPW motif protein 2 isoform X1 [K09091]
  HEY1 (108397627): hairy/enhancer-of-split related with YRPW motif protein 1 isoform X1 [K09091]
  HEYL (108401207): hairy/enhancer-of-split related with YRPW motif-like protein isoform X1 [K09091]
  EPAS1 (108406403): endothelial PAS domain-containing protein 1 isoform X1 [K09095]
  ARNT (108408262): aryl hydrocarbon receptor nuclear translocator isoform X1 [K09097]
  NCOA1 (108397348): nuclear receptor coactivator 1 isoform X1 [K09101; EC 2.3.1.48]
  CCDC6 (108407391): coiled-coil domain-containing protein 6 [K09288]
  NCOA4 (108392431): nuclear receptor coactivator 4 [K09289]
  TPM3 (108394124): tropomyosin 3 [K09290]
  TPR (108399032): nucleoprotein TPR [K09291]
  TFG (108386966): protein TFG [K09292]
  PAX8 (108399296): paired box protein 8 [K09293]
  NKX3-1 (118973595): homeobox protein Nkx-3.1 [K09348]
  E2F2 (108401353): transcription factor E2F2 [K09389]
  SPI1 (108383733): transcription factor PU.1 isoform X1 [K09438]
  MITF (108403071): microphthalmia-associated transcription factor isoform X11 [K09455]
  HSP90B1 (108395217): endoplasmin [K09487]
  EGLN3 (108387980): prolyl hydroxylase EGLN3 [K09592; EC 1.14.11.29]
  EGLN1 (108394887): egl nine homolog 1 isoform X1 [K09592; EC 1.14.11.29]
  EGLN2 (108397735): prolyl hydroxylase EGLN2 isoform X1 [K09592; EC 1.14.11.29]
  AGT (108386456): angiotensinogen [K09821]
  TRAF4 (108383991): TNF receptor-associated factor 4 [K09848]
  TRAF5 (108385436): TNF receptor-associated factor 5 isoform X1 [K09849]
  RASSF1 (108402875): ras association domain-containing protein 1 isoform X3 [K09850]
  108398727: C-X-C motif chemokine 15-like [K10030]
  CXCL8 (108406440): interleukin-8 isoform X1 [K10030]
  CXCL12 (108404560): LOW QUALITY PROTEIN: stromal cell-derived factor 1 [K10031]
  RUNX1T1 (108408780): CBFA2/RNUX1 translocation partner 1 [K10053]
  ZBTB16 (108402128): zinc finger and BTB domain-containing protein 16 isoform X1 [K10055]
  JUP (108399576): junction plakoglobin [K10056]
  PMAIP1 (108390232): phorbol-12-myristate-13-acetate-induced protein 1 isoform X2 [K10131]
  BBC3 (108398862): bcl-2-binding component 3 [K10132]
  DDB2 (108388647): LOW QUALITY PROTEIN: DNA damage-binding protein 2 [K10140]
  CCND2 (108403976): G1/S-specific cyclin-D2 [K10151]
  CCND3 (108405335): G1/S-specific cyclin-D3 isoform X1 [K10152]
  KEAP1 (108383556): kelch-like ECH-associated protein 1 [K10456]
  ZBTB17 (108400532): zinc finger and BTB domain-containing protein 17 isoform X1 [K10500]
  PTCH2 (108389962): patched 2 [K11101]
  TERT (108408611): telomerase reverse transcriptase isoform X6 [K11126; EC 2.7.7.49]
  JAK1 (108405993): tyrosine-protein kinase JAK1 [K11217; EC 2.7.10.2]
  JAK3 (108388002): tyrosine-protein kinase JAK3 isoform X1 [K11218; EC 2.7.10.2]
  STAT1 (108400080): signal transducer and activator of transcription 1-alpha/beta [K11220]
  STAT2 (108402236): signal transducer and activator of transcription 2 isoform X1 [K11221]
  STAT4 (108400081): signal transducer and activator of transcription 4 isoform X1 [K11222]
  108386054: signal transducer and activator of transcription 5A [K11223]
  STAT5B (108388330): signal transducer and activator of transcription 5B isoform X1 [K11224]
  STAT6 (108385818): signal transducer and activator of transcription 6 isoform X1 [K11225]
  NCOA3 (108404060): nuclear receptor coactivator 3 [K11256; EC 2.3.1.48]
  PTGS2 (108406216): prostaglandin G/H synthase 2 [K11987; EC 1.14.99.1]
  SHH (108406980): sonic hedgehog protein [K11988]
  ARHGEF1 (108393666): rho guanine nucleotide exchange factor 1 isoform X4 [K12330]
  ARHGEF11 (108383302): rho guanine nucleotide exchange factor 11 isoform X1 [K12331]
  RASGRP2 (108396371): RAS guanyl-releasing protein 2 [K12361]
  RASGRP3 (108387321): ras guanyl-releasing protein 3 isoform X1 [K12362]
  RASGRP4 (108388253): RAS guanyl-releasing protein 4 isoform X1 [K12363]
  NOS2 (108397044): nitric oxide synthase, inducible isoform X3 [K13241; EC 1.14.13.39]
  TGFB1 (108383720): transforming growth factor beta-1 proprotein isoform X1 [K13375]
  TGFB2 (108403151): transforming growth factor beta-2 proprotein isoform X1 [K13376]
  TGFB3 (108404608): transforming growth factor beta-3 proprotein isoform X1 [K13377]
  IGF2 (108402612): insulin-like growth factor 2 isoform X1 [K13769]
  BAK1 (108402940): bcl-2 homologous antagonist/killer [K14021]
  EML4 (108397557): echinoderm microtubule-associated protein-like 4 isoform X2 [K15420]
  ARNT2 (108388523): aryl hydrocarbon receptor nuclear translocator 2 isoform X1 [K15589]
  BIRC3 (108389053): baculoviral IAP repeat-containing protein 3 [K16060]
  BIRC2 (108389075): baculoviral IAP repeat-containing protein 2 [K16060]
  BIRC7 (108399158): baculoviral IAP repeat-containing protein 7 isoform X1 [K16061]
  BCL2L11 (108394828): bcl-2-like protein 11 isoform X7 [K16341]
  EDN1 (108408339): endothelin-1 [K16366]
  GLI1 (108409970): zinc finger protein GLI1 [K16797]
  GLI2 (108387174): zinc finger protein GLI2 [K16798]
  VEGFB (108407564): vascular endothelial growth factor B isoform X1 [K16858]
  PGF (108399226): placenta growth factor isoform X1 [K16859]
  PDGFB (108397360): platelet-derived growth factor subunit B isoform X1 [K17386]
  ROCK2 (108409101): rho-associated protein kinase 2 isoform X1 [K17388; EC 2.7.11.39]
  E2F1 (108401113): transcription factor E2F1 [K17454]
  FGF1 (108391030): fibroblast growth factor 1 isoform X1 [K18496]
  FGF2 (118968264): fibroblast growth factor 2 [K18497]
  KIF7 (108391651): kinesin family member 7 [K18806]
  PLEKHG5 (108384671): pleckstrin homology domain-containing family G member 5 [K19464]
  PRKCB (108385666): protein kinase C beta type isoform X1 [K19662; EC 2.7.11.13]
  PRKCG (108395733): protein kinase C gamma type [K19663; EC 2.7.11.13]
  NOTCH2 (108390794): neurogenic locus notch homolog protein 2 [K20994]
  NOTCH3 (108408749): neurogenic locus notch homolog protein 3 isoform X2 [K20995]
  NOTCH4 (108393800): neurogenic locus notch homolog protein 4 isoform X1 [K20996]
  BMP2 (108403876): bone morphogenetic protein 2 [K21283]
  JAG2 (108405743): protein jagged-2 isoform X1 [K21635]
  TXNRD1 (108395211): thioredoxin reductase 1, cytoplasmic [K22182; EC 1.8.1.9]
  TXNRD3 (108400909): thioredoxin reductase 3 [K22182; EC 1.8.1.9]
  TXNRD2 (108406866): thioredoxin reductase 2, mitochondrial isoform X1 [K22182; EC 1.8.1.9]
  FGF23 (108391341): fibroblast growth factor 23 [K22428]
  FGF21 (108400332): fibroblast growth factor 21 isoform X2 [K22429]
  FGF19 (118971119): fibroblast growth factor 19 [K22603]
  SMAD3 (108404778): mothers against decapentaplegic homolog 3 isoform X1 [K23605]
  GSTP1 (140844560): glutathione S-transferase P [K23790; EC 2.5.1.18]
